A KEGG organism pathway
Organism: Modestobacter sp. L9-4 (Prokaryotes > Bacteria > Actinomycetota > Modestobacter)
Genes are placed on KEGG's reference pathway by orthology. The organism may not use every step.
Only part of this genome's gene assignments is listed here.

Reactions
* GTP => 2,5-Diamino-6-(5-phospho-D-ribosylamino)pyrimidin-4(3H)-one. GTP + 4 H2O <=> Formate + 2,5-Diamino-6-(5-phospho-D-ribosylamino)pyrimidin-4(3H)-one + 2 Orthophosphate (R00425, EC 3.5.4.25). Catalysed by 3,4-dihydroxy 2-butanone 4-phosphate synthase / GTP cyclohydrolase II: KUM42_19410.
* 2,5-Diamino-6-(5-phospho-D-ribosylamino)pyrimidin-4(3H)-one => 5-Amino-6-(5'-phosphoribosylamino)uracil. 2,5-Diamino-6-(5-phospho-D-ribosylamino)pyrimidin-4(3H)-one + H2O <=> 5-Amino-6-(5'-phosphoribosylamino)uracil + Ammonia (R03459, EC 3.5.4.26). Catalysed by diaminohydroxyphosphoribosylaminopyrimidine deaminase / 5-amino-6-(5-phosphoribosylamino)uracil reductase: ribD (KUM42_19400).
* 5-Amino-6-(5'-phosphoribosylamino)uracil => 5-Amino-6-(5'-phospho-D-ribitylamino)uracil. 5-Amino-6-(5'-phospho-D-ribitylamino)uracil + NADP+ <=> 5-Amino-6-(5'-phosphoribosylamino)uracil + NADPH + H+ (R03458, EC 1.1.1.193). Catalysed by diaminohydroxyphosphoribosylaminopyrimidine deaminase / 5-amino-6-(5-phosphoribosylamino)uracil reductase: ribD.
* D-Ribulose 5-phosphate => L-3,4-Dihydroxybutan-2-one 4-phosphate. D-Ribulose 5-phosphate <=> L-3,4-Dihydroxybutan-2-one 4-phosphate + Formate (R07281, EC 4.1.99.12). Catalysed by 3,4-dihydroxy 2-butanone 4-phosphate synthase / GTP cyclohydrolase II: KUM42_19410.
* 5-Amino-6-(1-D-ribitylamino)uracil + L-3,4-Dihydroxybutan-2-one 4-phosphate => 6,7-Dimethyl-8-(D-ribityl)lumazine. 5-Amino-6-(1-D-ribitylamino)uracil + L-3,4-Dihydroxybutan-2-one 4-phosphate <=> 6,7-Dimethyl-8-(D-ribityl)lumazine + 2 H2O + Orthophosphate (R04457, EC 2.5.1.78). Catalysed by 6,7-dimethyl-8-ribityllumazine synthase: ribH (KUM42_19415).
* Prenol => Dimethylallyl phosphate. Prenol + ATP <=> Dimethylallyl phosphate + ADP (R12897, EC 2.7.1.-). Catalysed by hydroxyethylthiazole kinase: thiM (KUM42_10220).

This pathway is Riboflavin metabolism - Modestobacter sp. L9-4.
KEGG pathway mom00740
Class: Metabolism > Metabolism of cofactors and vitamins
